Mannan Metabolism in Pacificibacter marinus DSM 25228
Subsystem of EMBL GEMs Pacificibacter marinus DSM 25228, a genome-scale metabolic model of Pacificibacter marinus DSM 25228. It holds 3 reactions and 1 gene.
The model file names no subsystems; reactions are grouped by the subsystem or pathway that their identifiers have in BiGG, VMH, KEGG or MetaCyc, so a group may be only a fragment of its pathway.

1. Mannase (MANA3)
   H2O + Mannotetraose -> D-Mannose + Mannotriose (beta-1,4)  (cytosol)
   Genes: WP_085847693.1

2. Mannase (MANA2)
   H2O + Mannotriose (beta-1,4) -> D-Mannose + Mannobiose (beta-1,4)  (cytosol)
   Genes: WP_085847693.1

3. Mannase (MANA1)
   H2O + Mannobiose (beta-1,4) -> 2 D-Mannose  (cytosol)
   Genes: WP_085847693.1